Pathway: Fructose and mannose metabolism - Atrimonas thermophila
KEGG pathway atho00051
Organism: Atrimonas thermophila (Prokaryotes > Bacteria > Atribacterota > Atrimonas)
Genes are placed on KEGG's reference pathway by orthology. The organism may not use every step.
Class: Metabolism > Carbohydrate metabolism

[GDP-Man biosynthesis, Man => GDP-Man (module M01015, partly present)]
1. D-Mannose => D-Mannose 6-phosphate. Reaction R01326. No gene is listed for this step.
2. D-Mannose 6-phosphate <=> D-Mannose 1-phosphate (R01818, EC 5.4.2.8). Catalysed by phosphomannomutase / phosphoglucomutase: M15_11550, glmM (M15_15130).
3. D-Mannose 1-phosphate => GDP-mannose. GTP + D-Mannose 1-phosphate <=> Diphosphate + GDP-mannose (R00885, EC 2.7.7.13). Catalysed by mannose-1-phosphate guanylyltransferase: M15_05780.

[Further reactions]
- D-Fructose => D-Fructose 6-phosphate. ATP + D-Fructose <=> ADP + D-Fructose 6-phosphate (R00760, EC 2.7.1.4). Catalysed by fructokinase: M15_02940, M15_04350.
- D-Fructose 6-phosphate => D-Fructose 1,6-bisphosphate. ATP + D-Fructose 6-phosphate <=> ADP + D-Fructose 1,6-bisphosphate (R00756, EC 2.7.1.11). Catalysed by ATP-dependent phosphofructokinase / diphosphate-dependent phosphofructokinase: pfp (M15_08220), M15_20790.
- D-Fructose 6-phosphate <=> D-Fructose 1,6-bisphosphate. Diphosphate + D-Fructose 6-phosphate <=> Orthophosphate + D-Fructose 1,6-bisphosphate (R00764, EC 2.7.1.90). Catalysed by ATP-dependent phosphofructokinase / diphosphate-dependent phosphofructokinase: pfp, M15_20790.
- D-Fructose 1,6-bisphosphate <=> D-Glyceraldehyde 3-phosphate. D-Fructose 1,6-bisphosphate <=> Glycerone phosphate + D-Glyceraldehyde 3-phosphate (R01068, EC 4.1.2.13). Catalysed by fructose-bisphosphate aldolase, class II: M15_10760, M15_10930, M15_11530, M15_21870.
- D-Glyceraldehyde 3-phosphate <=> Glycerone phosphate (R01015, EC 5.3.1.1). Catalysed by triosephosphate isomerase (TIM): tpiA (M15_07860).
- D-Fructose 1-phosphate <=> Glycerone phosphate + D-Glyceraldehyde (R02568, EC 4.1.2.13). Catalysed by fructose-bisphosphate aldolase, class II: M15_10760, M15_10930, M15_11530, M15_21870.
- D-Sorbitol <=> D-Fructose. D-Sorbitol + NAD+ <=> D-Fructose + NADH + H+ (R00875, EC 1.1.1.14). Catalysed by L-iditol 2-dehydrogenase: M15_02420, gutB (M15_03530), M15_06470.
- Sorbitol 6-phosphate <=> D-Fructose 6-phosphate. Sorbitol 6-phosphate + NAD+ <=> D-Fructose 6-phosphate + NADH + H+ (R07133, EC 1.1.1.140). Catalysed by sorbitol-6-phosphate 2-dehydrogenase: srlD (M15_02900).
- L-Fucose <=> L-Fuculose (R03163, EC 5.3.1.25, 5.3.1.3). Catalysed by L-fucose/D-arabinose isomerase: M15_16970.
- L-Fuculose => L-Fuculose 1-phosphate. ATP + L-Fuculose <=> ADP + L-Fuculose 1-phosphate (R03241, EC 2.7.1.51). Catalysed by L-fuculokinase: fucK (M15_17770).
- L-Fuculose 1-phosphate => (S)-Lactaldehyde + Glycerone phosphate. L-Fuculose 1-phosphate <=> Glycerone phosphate + (S)-Lactaldehyde (R02262, EC 4.1.2.17). Catalysed by L-fuculose-phosphate aldolase: M15_13830.
- D-Allose 6-phosphate <=> D-Allulose 6-phosphate (R09030, EC 5.3.1.6). Catalysed by ribose 5-phosphate isomerase B: rpiB_1 (M15_00370), rpiB_2 (M15_02280), rpiB_3 (M15_11720).
- D-Mannitol 1-phosphate <=> D-Fructose 6-phosphate. D-Mannitol 1-phosphate + NAD+ <=> D-Fructose 6-phosphate + NADH + H+ (R00758, EC 1.1.1.17). Catalysed by mannitol-1-phosphate 5-dehydrogenase: M15_02810, M15_03890.
